MapMan bin: RNA processing > organelle machinery > pre-mRNA splicing > plastidial RNA splicing > group-II intron splicing > basal splicing factor (RH3)
Species: Panicum hallii
Database: MapMan bin assignment (PLAZA 5.0)
Identifier: 16.11.4.1.1.5
Parent bin: RNA processing > organelle machinery > pre-mRNA splicing > plastidial RNA splicing > group-II intron splicing

Genes assigned to this bin (1):
- Pahal.9G025100
